A KEGG organism pathway
Organism: Acidiferrobacter sp. SPIII_3 (Prokaryotes > Bacteria > other Gammaproteobacteria > Acidiferrobacter)
Derived from the reference map by orthology, which does not show that the pathway is active here.

[Reaction sequence 1]
1. beta-D-Glucose 6-phosphate => D-Glucono-1,5-lactone 6-phosphate. beta-D-Glucose 6-phosphate + NADP+ <=> D-Glucono-1,5-lactone 6-phosphate + NADPH + H+ (R02736, EC 1.1.1.363, 1.1.1.49). Catalysed by glucose-6-phosphate 1-dehydrogenase: zwf (C4901_14410). Alternatively: beta-D-Glucose 6-phosphate + NAD+ <=> D-Glucono-1,5-lactone 6-phosphate + NADH + H+ (R10907, EC 1.1.1.363). Catalysed by glucose-6-phosphate 1-dehydrogenase: zwf.
2. D-Glucono-1,5-lactone 6-phosphate => 6-Phospho-D-gluconate. D-Glucono-1,5-lactone 6-phosphate + H2O <=> 6-Phospho-D-gluconate (R02035, EC 3.1.1.31). Catalysed by 6-phosphogluconolactonase: pgl (C4901_14415).
3. 6-Phospho-D-gluconate => D-Ribulose 5-phosphate. 6-Phospho-D-gluconate + NADP+ <=> D-Ribulose 5-phosphate + CO2 + NADPH + H+ (R01528, EC 1.1.1.44). Catalysed by 6-phosphogluconate dehydrogenase: gnd (C4901_05920). Alternatively: 6-Phospho-D-gluconate + NAD+ <=> D-Ribulose 5-phosphate + CO2 + NADH + H+ (R10221, EC 1.1.1.343). Catalysed by 6-phosphogluconate dehydrogenase: gnd.
4. D-Ribulose 5-phosphate <=> D-Xylulose 5-phosphate (R01529, EC 5.1.3.1). Catalysed by ribulose-phosphate 3-epimerase: C4901_14405.
5. From the product of step 3: D-Ribulose 5-phosphate <=> D-Ribose 5-phosphate. D-Ribose 5-phosphate <=> D-Ribulose 5-phosphate (R01056, EC 5.3.1.6). Catalysed by ribose 5-phosphate isomerase A: C4901_01710.
6. D-Ribose 5-phosphate + D-Xylulose 5-phosphate <=> Sedoheptulose 7-phosphate + D-Glyceraldehyde 3-phosphate. Sedoheptulose 7-phosphate + D-Glyceraldehyde 3-phosphate <=> D-Ribose 5-phosphate + D-Xylulose 5-phosphate (R01641, EC 2.2.1.1). Catalysed by transketolase: tkt (C4901_14480).
7. Sedoheptulose 7-phosphate + D-Glyceraldehyde 3-phosphate <=> D-Erythrose 4-phosphate + D-Fructose 6-phosphate (R08575, EC 2.2.1.2). Catalysed by transaldolase: tal (C4901_03345).
8. D-Erythrose 4-phosphate + D-Xylulose 5-phosphate <=> D-Fructose 6-phosphate + D-Glyceraldehyde 3-phosphate. D-Fructose 6-phosphate + D-Glyceraldehyde 3-phosphate <=> D-Erythrose 4-phosphate + D-Xylulose 5-phosphate (R01067, EC 2.2.1.1). Catalysed by transketolase: tkt.
9. D-Fructose 6-phosphate <=> alpha-D-Glucose 6-phosphate. alpha-D-Glucose 6-phosphate <=> D-Fructose 6-phosphate (R13199, EC 5.3.1.9). Catalysed by glucose-6-phosphate isomerase: C4901_05925.
10. alpha-D-Glucose 6-phosphate <=> beta-D-Glucose 6-phosphate (R02739, EC 5.3.1.9). Catalysed by glucose-6-phosphate isomerase: C4901_05925.

[Reaction sequence 2 (genes listed for only part of it)]
1. D-Ribulose 5-phosphate + Formaldehyde <=> D-arabino-Hex-3-ulose 6-phosphate. Reaction R05338. No gene is listed for this step.
2. D-arabino-Hex-3-ulose 6-phosphate <=> D-Fructose 6-phosphate. Reaction R05339. No gene is listed for this step.
3. D-Fructose 6-phosphate => D-Fructose 1,6-bisphosphate. ATP + D-Fructose 6-phosphate <=> ADP + D-Fructose 1,6-bisphosphate (R00756, EC 2.7.1.11). Catalysed by ATP-dependent phosphofructokinase / diphosphate-dependent phosphofructokinase: C4901_01035.
4. D-Fructose 1,6-bisphosphate <=> D-Glyceraldehyde 3-phosphate. D-Fructose 1,6-bisphosphate <=> Glycerone phosphate + D-Glyceraldehyde 3-phosphate (R01068, EC 4.1.2.13). Catalysed by fructose-bisphosphate aldolase, class II: C4901_14460, C4901_14975.

[Further reactions]
- D-Ribose 5-phosphate <=> 5-Phospho-alpha-D-ribose 1-diphosphate. ATP + D-Ribose 5-phosphate <=> AMP + 5-Phospho-alpha-D-ribose 1-diphosphate (R01049, EC 2.7.6.1). Catalysed by ribose-phosphate pyrophosphokinase: C4901_02420.
- D-Fructose 6-phosphate <=> D-Fructose 1,6-bisphosphate. Diphosphate + D-Fructose 6-phosphate <=> Orthophosphate + D-Fructose 1,6-bisphosphate (R00764, EC 2.7.1.90). Catalysed by ATP-dependent phosphofructokinase / diphosphate-dependent phosphofructokinase: C4901_01035.
- D-Fructose 1,6-bisphosphate => D-Fructose 6-phosphate. D-Fructose 1,6-bisphosphate + H2O <=> D-Fructose 6-phosphate + Orthophosphate (R00762, EC 3.1.3.11). Catalysed by fructose-1,6-bisphosphatase I: C4901_06220.
- alpha-D-Glucose 6-phosphate <=> beta-D-Fructose 6-phosphate (R02740, EC 5.3.1.9). Catalysed by glucose-6-phosphate isomerase: C4901_05925.
- D-Glucono-1,5-lactone => D-Gluconic acid. D-Glucono-1,5-lactone + H2O <=> D-Gluconic acid (R01519, EC 3.1.1.17). Catalysed by gluconolactonase: C4901_05445.
- alpha-D-Ribose 1-phosphate <=> D-Ribose 5-phosphate (R01057, EC 5.4.2.2). Catalysed by phosphomannomutase / phosphoglucomutase: C4901_04005.
- beta-D-Glucose <=> D-Glucono-1,5-lactone. beta-D-Glucose + NAD+ <=> D-Glucono-1,5-lactone + NADH + H+ (R01520, EC 1.1.1.47). Catalysed by glucose 1-dehydrogenase: C4901_09825.
- beta-D-Glucose <=> D-Glucono-1,5-lactone. beta-D-Glucose + NADP+ <=> D-Glucono-1,5-lactone + NADPH + H+ (R01521, EC 1.1.1.47). Catalysed by glucose 1-dehydrogenase: C4901_09825.
- 2-Deoxy-D-ribose 5-phosphate <=> D-Glyceraldehyde 3-phosphate. 2-Deoxy-D-ribose 5-phosphate <=> D-Glyceraldehyde 3-phosphate + Acetaldehyde (R01066, EC 4.1.2.4). Catalysed by deoxyribose-phosphate aldolase: deoC (C4901_13415).

This pathway is Pentose phosphate pathway - Acidiferrobacter sp. SPIII_3.
KEGG pathway acii00030
Class: Metabolism > Carbohydrate metabolism

[Modules complete in this genome]
- Pentose phosphate pathway (Pentose phosphate cycle) (M00004)
- PRPP biosynthesis, ribose-5P => PRPP (M00005)
- Pentose phosphate pathway, oxidative phase, glucose-6P => ribulose-5P (M00006)
- Pentose phosphate pathway, non-oxidative phase, fructose-6P => ribose-5P (M00007)
